L-cysteine biosynthesis in Anisakis simplex

Class: Amino-acid biosynthesis. Proteins placed by automatic annotation (unreviewed entries).

Other members. Genes: ASIM_LOCUS9983 (A0A0M3JRA8)
